Viola suecica (part 3 of 3)

CBMnc (35): DDVISU1EN2_LOCUS2610 [CAN4873641.1]; DDVISU1EN2_LOCUS22516 [CAN4914109.1]; DDVISU1EN2_LOCUS10692 [CAN4894237.1]; DDVISU1EN2_LOCUS32796 [CAN4933068.1]; DDVISU1EN2_LOCUS1511 [CAN4871620.1]; DDVISU1EN2_LOCUS11314 [CAN4895117.1]; DDVISU1EN2_LOCUS1909 [CAN4872144.1]; DDVISU1EN2_LOCUS13456 [CAN4897259.1]; DDVISU1EN2_LOCUS7300 [CAN4886129.1]; DDVISU1EN2_LOCUS5442 [CAN4883994.1]; DDVISU1EN2_LOCUS15730 [CAN4902765.1]; DDVISU1EN2_LOCUS7301 [CAN4886130.1]; DDVISU1EN2_LOCUS26957 [CAN4922507.1]; DDVISU1EN2_LOCUS8342 [CAN4887437.1]; DDVISU1EN2_LOCUS7837 [CAN4886666.1]; DDVISU1EN2_LOCUS22530 [CAN4914123.1]; DDVISU1EN2_LOCUS13442 [CAN4897245.1]; DDVISU1EN2_LOCUS4548 [CAN4882206.1]; DDVISU1EN2_LOCUS11163 [CAN4894966.1]; DDVISU1EN2_LOCUS13644 [CAN4897447.1]; DDVISU1EN2_LOCUS27230 [CAN4923053.1]; DDVISU1EN2_LOCUS10702 [CAN4894257.1]; DDVISU1EN2_LOCUS1438 [CAN4871547.1]; DDVISU1EN2_LOCUS9943 [CAN4892739.1]; DDVISU1EN2_LOCUS11070 [CAN4894873.1]; DDVISU1EN2_LOCUS17848 [CAN4905975.1]; DDVISU1EN2_LOCUS7302 [CAN4886131.1]; DDVISU1EN2_LOCUS20623 [CAN4912216.1]; DDVISU1EN2_LOCUS13132 [CAN4896935.1]; DDVISU1EN2_LOCUS4075 [CAN4880925.1]; DDVISU1EN2_LOCUS27629 [CAN4923851.1]; DDVISU1EN2_LOCUS27838 [CAN4924269.1]; DDVISU1EN2_LOCUS22871 [CAN4914464.1]; DDVISU1EN2_LOCUS3506 [CAN4879219.1]; DDVISU1EN2_LOCUS11746 [CAN4895549.1]
CBMnc+CBMnc (4): DDVISU1EN2_LOCUS17429 [CAN4905556.1]; DDVISU1EN2_LOCUS7061 [CAN4885890.1]; DDVISU1EN2_LOCUS25723 [CAN4921119.1]; DDVISU1EN2_LOCUS3508 [CAN4879225.1]
CBMnc+CBMnc+CBMnc+GH10 (1): DDVISU1EN2_LOCUS20093 [CAN4909863.1]
CBMnc+GH10+CBMnc+GH10 (2): DDVISU1EN2_LOCUS35765 (fragment) [CAN4938471.1]; DDVISU1EN2_LOCUS8846 [CAN4888445.1]